Polyunsaturated fatty acid biosynthesis in Gasterosteus aculeatus aculeatus

Class: Lipid metabolism. Proteins placed by automatic annotation (unreviewed entries).

Member: very-long-chain 3-oxoacyl-CoA synthase (EC 2.3.1.199). Genes: ELOVL5 (G3NT51)
  a very-long-chain acyl-CoA + malonyl-CoA + H(+) = a very-long-chain 3-oxoacyl-CoA + CO2 + CoA [RHEA:32727]
  (5Z,8Z,11Z,14Z)-eicosatetraenoyl-CoA + malonyl-CoA + H(+) = (7Z,10Z,13Z,16Z)-3-oxodocosatetraenoyl-CoA + CO2 + CoA [RHEA:36475]
  (9Z)-octadecenoyl-CoA + malonyl-CoA + H(+) = 3-oxo-(11Z)-eicosenoyl-CoA + CO2 + CoA [RHEA:36511]
  (9Z,12Z,15Z)-octadecatrienoyl-CoA + malonyl-CoA + H(+) = (11Z,14Z,17Z)-3-oxoeicosatrienoyl-CoA + CO2 + CoA [RHEA:36523]
  (9Z,12Z)-octadecadienoyl-CoA + malonyl-CoA + H(+) = (11Z,14Z)-3-oxoicosa-11,14-dienoyl-CoA + CO2 + CoA [RHEA:36503]
  (11Z)-octadecenoyl-CoA + malonyl-CoA + H(+) = 3-oxo-(13Z)-eicosenoyl-CoA + CO2 + CoA [RHEA:39679]
  (6Z,9Z,12Z,15Z)-octadecatetraenoyl-CoA + malonyl-CoA + H(+) = 3-oxo-(8Z,11Z,14Z,17Z)-eicosatetraenoyl-CoA + CO2 + CoA [RHEA:35391]
  (6Z,9Z,12Z)-octadecatrienoyl-CoA + malonyl-CoA + H(+) = 3-oxo-(8Z,11Z,14Z)-eicosatrienoyl-CoA + CO2 + CoA [RHEA:35379]
  (9Z)-hexadecenoyl-CoA + malonyl-CoA + H(+) = 3-oxo-(11Z)-octadecenoyl-CoA + CO2 + CoA [RHEA:39675]
Member: acyl-CoA (8-3)-desaturase (EC 1.14.19.44). Genes: ENSGACG00000005442.2 (G3NPE5), ENSGACG00000005827.2 (G3NQU2), ENSGACG00000018692.2 (G3Q4A2)
  (8Z,11Z,14Z,17Z)-eicosatetraenoyl-CoA + 2 Fe(II)-[cytochrome b5] + O2 + 2 H(+) = (5Z,8Z,11Z,14Z,17Z)-eicosapentaenoyl-CoA + 2 Fe(III)-[cytochrome b5] + 2 H2O [RHEA:46420]
